RNA processing > pre-RNA splicing > U2-type-intron-specific major spliceosome > U1/U2/U4/U5-associated Sm accessory ribonucleoprotein complex > component Sm-G
Zea mays, MapMan bin assignment (MapMan store resource 537)

Identifier: 16.1.1.6.7
Parent bin: RNA processing > pre-RNA splicing > U2-type-intron-specific major spliceosome > U1/U2/U4/U5-associated Sm accessory ribonucleoprotein complex

Genes assigned to this bin (5):
LOC109943612 LOC103654351 LOC100193784 LOC100282336 LOC103630231
